Organism: Pan troglodytes

Ligands in cell-cell communication lists:
GPC3 (Glypican-3): listed by ConnectomeDB2025; inferred from the human pair; PMID 23665349

Receptor: CD81
Protein name: CD81 antigen